Organism: Methylomonas lenta. Proteins placed by automatic annotation (unreviewed entries).

Sub-pathway: (R)-lactate from methylglyoxal
Step 2 of 2: hydroxyacylglutathione hydrolase (EC 3.1.2.6). Genes: gloB (A1359_21605, A0A177NNS3)
  an S-(2-hydroxyacyl)glutathione + H2O = a 2-hydroxy carboxylate + glutathione + H(+) [RHEA:21864]

Pathway: methylglyoxal degradation (secondary metabolite metabolism) in Methylomonas lenta.
